Organism: Mus musculus (translated from human by orthology)
Evidence: text mining, prediction, high-throughput screens or automatic expansion of pathway diagrams; not curated as such by hand

Text-mined or predicted regulation:
1. Cebpg (CCAAT/enhancer-binding protein gamma) induces transcription of [this gene product] [ExTRI; PMID 2005913]
2. Ssrp1 (FACT complex subunit SSRP1) induces transcription of [this gene product] [ExTRI; PMID 19103157]
3. Transcription factors without a cited paper, each regulates transcription of [this gene product]: Ascl1, Prdm14 [ReMap, DoRothEA confidence D]; Cebpa, Ctcf, Egr1, Esr1, Ets1, Fos, Spi1, Stat1, Tfap2c, Znf263 [PAZAR, DoRothEA confidence D]; Ep300, Hdac2, Hey1, Hnf4g, Mafk, Rxra, Sp1, Tcf4 [ENCODE-distal]; Hnf4a [ENCODE-distal, PAZAR, DoRothEA confidence D]

Target: Wdtc1
Identifier: Q80ZK9
Protein name: WD and tetratricopeptide repeats protein 1